# Regulation of lipolysis in adipocytes - Lynx rufus (bobcat)
KEGG pathway lruf04923
Organism: Lynx rufus (bobcat) (Eukaryotes > Animals > Mammals > Carnivora)
Projected from a reference pathway through KEGG orthologs, so not all of it need apply to this organism.
Class: Organismal Systems > Endocrine system

Interactions and regulation (reference wiring, genes placed by orthology):
- Corticosterone indirectly induces expression of PNPLA2.
- PNPLA2 binds ABHD5.
- CGA activates TSHR.
- TSHR activates GNAS/124503255 [GNAS].
- GNAS/124503255 [GNAS] activates ADCY1 group (ADCY1, ADCY2, ADCY3, ADCY4, ADCY5, ADCY6, ADCY7, ADCY8, ADCY9).
- ADCY1 group activates 3',5'-Cyclic AMP.
- 3',5'-Cyclic AMP activates PRKACB/PRKACA.
- PRKACB/PRKACA activates PLIN1 and LIPE by phosphorylation.
- L-Adrenaline activates ADRB1/ADRB2/ADRB3.
- ADRB1/ADRB2/ADRB3 activates GNAS/124503255 [GNAS].
- L-Noradrenaline activates ADRB1/ADRB2/ADRB3.
- CIDEC binds PLIN1.
- FABP4 binds Fatty acid.
- NPPA activates NPR1.
- NPR1 activates 3',5'-Cyclic GMP.
- 3',5'-Cyclic GMP activates PRKG1/PRKG2.
- PRKG1/PRKG2 activates PLIN1 and LIPE by phosphorylation.
- INS activates INSR.
- INSR activates IRS1 group (IRS1, IRS2, IRS4, 124519412 [IRS3]).
- INSR indirectly activates 124504751 [PLA2G16]/124506104 [PLA2G16].
- INSR indirectly represses expression of PNPLA2.
- 124504751 [PLA2G16]/124506104 [PLA2G16] activates Arachidonate.
- IRS1 group activates PIK3CD group (PIK3CD, PIK3CB, PIK3CA, PIK3R3, PIK3R1, PIK3R2).
- PIK3CD group indirectly activates AKT3/AKT2/AKT1.
- AKT3/AKT2/AKT1 activates PDE3B.
- Adenosine activates ADORA1.
- ADORA1 activates GNAI3/GNAI2/GNAI1.
- GNAI3/GNAI2/GNAI1 inhibits ADCY1 group.
- Prostaglandin E2 activates PTGER3.
- PTGER3 activates GNAI3/GNAI2/GNAI1.
- NPY activates NPY1R.
- NPY1R activates GNAI3/GNAI2/GNAI1.

Genes:
- PTGS1 (124503783): prostaglandin-endoperoxide synthase 1 [K00509; EC 1.14.99.1]
- PIK3CD (124514827): phosphatidylinositol-4,5-bisphosphate 3-kinase catalytic subunit alpha/beta/delta [K00922; EC 2.7.1.153]
- PIK3CB (124525968): phosphatidylinositol-4,5-bisphosphate 3-kinase catalytic subunit alpha/beta/delta [K00922; EC 2.7.1.153]
- PIK3CA (124527077): phosphatidylinositol-4,5-bisphosphate 3-kinase catalytic subunit alpha/beta/delta [K00922; EC 2.7.1.153]
- MGLL (124522974): acylglycerol lipase [K01054; EC 3.1.1.23]
- PIK3R3 (124514527): phosphoinositide-3-kinase regulatory subunit alpha/beta/delta [K02649]
- PIK3R1 (124517840): phosphoinositide-3-kinase regulatory subunit alpha/beta/delta [K02649]
- PIK3R2 (124523730): phosphoinositide-3-kinase regulatory subunit alpha/beta/delta [K02649]
- ADRB1 (124507154): adrenergic receptor beta-1 [K04141]
- ADRB2 (124521571): adrenergic receptor beta-2 [K04142]
- ADRB3 (124519993): adrenergic receptor beta-3 [K04143]
- NPY1R (124519921): neuropeptide Y receptor type 1 [K04204]
- TSHR (124512324): thyrotropin receptor [K04249]
- PTGER3 (124516345): prostaglandin E receptor 3 [K04260]
- ADORA1 (124510399): adenosine receptor A1 [K04265]
- PRKACB (124514583): cAMP-dependent protein kinase catalytic subunit beta isoform X1 [K04345; EC 2.7.11.11]
- PRKACA (124524048): cAMP-dependent protein kinase catalytic subunit alpha isoform X1 [K04345; EC 2.7.11.11]
- AKT3 (124510270): RAC-gamma serine/threonine-protein kinase isoform X1 [K04456; EC 2.7.11.1]
- AKT2 (124511119): RAC-beta serine/threonine-protein kinase [K04456; EC 2.7.11.1]
- AKT1 (124512474): RAC-alpha serine/threonine-protein kinase [K04456; EC 2.7.11.1]
- INS (124527868): insulin [K04526]
- INSR (124523268): insulin receptor [K04527; EC 2.7.10.1]
- GNAI3 (124514443): guanine nucleotide-binding protein G(i) subunit alpha [K04630]
- GNAI2 (124523010): guanine nucleotide-binding protein G(i) subunit alpha [K04630]
- GNAI1 (124524167): guanine nucleotide-binding protein G(i) subunit alpha [K04630]
- GNAS (124503012): guanine nucleotide-binding protein G(s) subunit alpha [K04632]
- 124503255: guanine nucleotide-binding protein G(s) subunit alpha [K04632]
- NPY (124522888): neuropeptide Y [K05232]
- IRS2 (124513679): insulin receptor substrate 2 [K07187]
- LIPE (124511087): hormone-sensitive lipase [K07188; EC 3.1.1.79]
- PRKG1 (124518603): cGMP-dependent protein kinase 1 [K07376; EC 2.7.11.12]
- ADCY1 (124524637): adenylate cyclase 1 [K08041; EC 4.6.1.1]
- ADCY2 (124508049): adenylate cyclase 2 [K08042; EC 4.6.1.1]
- ADCY3 (124503617): adenylate cyclase 3 [K08043; EC 4.6.1.1]
- ADCY4 (124508863): adenylate cyclase 4 [K08044; EC 4.6.1.1]
- ADCY5 (124526579): adenylate cyclase 5 [K08045; EC 4.6.1.1]
- ADCY6 (124501854): adenylate cyclase 6 [K08046; EC 4.6.1.1]
- ADCY7 (124511307): adenylate cyclase 7 [K08047; EC 4.6.1.1]
- ADCY8 (124507481): adenylate cyclase 8 [K08048; EC 4.6.1.1]
- ADCY9 (124517827): adenylate cyclase 9 [K08049; EC 4.6.1.1]
- CGA (124528957): glycoprotein hormones alpha chain [K08522]
- FABP4 (124507437): fatty acid-binding protein 4, adipocyte [K08753]
- PLIN1 (124517386): perilipin-1 [K08768]
- AQP7 (124525898): aquaporin-7 [K08771]
- PTGS2 (124510169): prostaglandin-endoperoxide synthase 2 [K11987; EC 1.14.99.1]
- NPR1 (124521832): atrial natriuretic peptide receptor 1 [K12323; EC 4.6.1.2]
- NPPA (124514414): natriuretic peptide A [K12334]
- PDE3B (124504956): cGMP-inhibited 3',5'-cyclic phosphodiesterase B [K13296; EC 3.1.4.17]
- ABHD5 (124526026): 1-acylglycerol-3-phosphate O-acyltransferase ABHD5 isoform X1 [K13699; EC 2.3.1.51]
- IRS1 (124516592): insulin receptor substrate 1 [K16172]
- PNPLA2 (124527533): patatin-like phospholipase domain-containing protein 2 [K16816; EC 3.1.1.3]
- 124504751: phospholipase A and acyltransferase 3 [K16817; EC 3.1.1.32, 3.1.1.4]
- 124506104: LOW QUALITY PROTEIN: phospholipase A and acyltransferase 2-like [K16817; EC 3.1.1.32, 3.1.1.4]
- 124519412: insulin receptor substrate 3 [K17445]
- IRS4 (124513799): insulin receptor substrate 4 [K17446]
- PRKG2 (124520837): cGMP-dependent protein kinase 2 isoform X1 [K19477; EC 2.7.11.12]
- CIDEC (124524178): cell death activator CIDE-C [K25878]
